XMP biosynthesis via de novo pathway in Sinorhizobium alkalisoli

Class: Purine metabolism. Proteins placed by automatic annotation (unreviewed entries).

Sub-pathway: XMP from IMP
Step 1 of 1: IMP dehydrogenase (EC 1.1.1.205). Genes: guaB (A8M32_20565, A0A1E3V5I0)
  IMP + NAD(+) + H2O = XMP + NADH + H(+) [RHEA:11708]
